Organism: Bifidobacterium tibiigranuli. Proteins placed by automatic annotation (unreviewed entries).

Member: ribonucleoside-diphosphate reductase (EC 1.17.4.1). Genes: nrdF (DDE84_04720, A0A5N6S366), nrdE (DDE84_04725, A0A5N6S6F8)
  a 2'-deoxyribonucleoside 5'-diphosphate + [thioredoxin]-disulfide + H2O = a ribonucleoside 5'-diphosphate + [thioredoxin]-dithiol [RHEA:23252]

Pathway: DNA replication (genetic information processing) in Bifidobacterium tibiigranuli.
